Circadian rhythm - fly - Ctenopharyngodon idella (grass carp)
KEGG pathway cide04711
Organism: Ctenopharyngodon idella (grass carp) (Eukaryotes > Animals > Fishes > Cypriniformes)
Genes are placed on KEGG's reference pathway by orthology. The organism may not use every step.
Class: Organismal Systems > Environmental adaptation

Circadian rhythm is an internal biological clock, which enables to sustain an approximately 24-hour rhythm in the absence of environmental cues. In the fruit fly Drosophila melanogaster, seven genes that contribute to the central clock function are known: period (per), timeless (tim), Clock (Clk), cycle (cyc), vrille (vri), double-time (dbt), and shaggy (sgg). The core of the circadian clock consists of molecular feedback loops where per and tim gene products (PER and TIM proteins) eventually turn off their own transcription. The CLK/CYC heterodimer activates transcription of per and tim genes, while the PER and TIM repressor proteins accumulate in the cytoplasm. After nuclear entry of PER and TIM, transcription is inhibited by direct binding of the PER/TIM heterodimer to the CLK/CYC heterodimer. This shutoff lasts until the PER and TIM proteins are degraded allowing a new round of transcription to occur.

## Interactions and regulation (reference wiring, genes placed by orthology)
  csnk1e phosphorylates per2/127496215 [PER2].
  per2/127496215 [PER2] activates the complex of csnk1e + per2/127496215 [PER2].
  The complex of csnk1e + per2/127496215 [PER2] changes state to the complex of csnk1e + per2/127496215 [PER2].
  The complex of csnk1e + per2/127496215 [PER2] changes state to the complex of csnk1e + per2/127496215 [PER2].
  The complex of csnk1e + per2/127496215 [PER2] inhibits the complex of bmal1a/bmal1b + clocka/clockb.
  The complex of bmal1a/bmal1b + clocka/clockb induces expression of per2/127496215 [PER2] and dbpb group (dbpb, dbpa, hlfa, hlfb).
  dbpb group induces expression of clocka/clockb and bmal1a/bmal1b.

## Genes
  clocka (127501867): circadian locomoter output cycles protein kaput isoform X1 [K02223; EC 2.3.1.48]
  clockb (127510739): clock circadian regulator b isoform X1 [K02223; EC 2.3.1.48]
  bmal1a (127507517): basic helix-loop-helix ARNT like 1a [K02296]
  bmal1b (127515511): basic helix-loop-helix ARNT like 1b isoform X1 [K02296]
  127496215: period circadian protein homolog 2-like isoform X1 [K02633]
  per2 (127500547): period circadian protein homolog 2 isoform X1 [K02633]
  gsk3bb (127508335): glycogen synthase kinase 3 beta, genome duplicate b [K03083; EC 2.7.11.26]
  gsk3ba (127519323): glycogen synthase kinase-3 beta isoform X1 [K03083; EC 2.7.11.26]
  csnk1e (127524028): casein kinase I [K08960; EC 2.7.11.1]
  dbpb (127496655): D site albumin promoter binding protein b [K09057]
  dbpa (127500447): D site albumin promoter binding protein a isoform X1 [K09057]
  hlfa (127508429): HLF transcription factor, PAR bZIP family member a isoform X1 [K09057]
  hlfb (127524073): HLF transcription factor, PAR bZIP family member b isoform X1 [K09057]
